# Quorum sensing - Clavibacter capsici
KEGG pathway ccap02024
Organism: Clavibacter capsici (Prokaryotes > Bacteria > Actinomycetota > Clavibacter)
The steps and any description are KEGG's general ones. This genome's genes are matched to them by orthology.
Class: Cellular Processes > Cellular community - prokaryotes

[Genes]
* AES38_08560: anthranilate synthase [K01657; EC 4.1.3.27]
* AES38_09120: phospho-2-dehydro-3-deoxyheptonate aldolase [K01626; EC 2.5.1.54]
* AES38_13385: Fis family transcriptional regulator [K07667]
* AES38_02660: ABC transporter substrate-binding protein [K02055]
* AES38_09210: polyamine ABC transporter substrate-binding protein [K02055]
* AES38_02650: hypothetical protein [K02053]
* AES38_09220: polyamine ABC transporter permease [K02053]
* AES38_09225: polyamine ABC transporter ATPase [K02052]
* AES38_12395: branched-chain amino acid ABC transporter substrate-binding protein [K01999]
* AES38_12375: branched-chain amino acid ABC transporter permease [K01997]
* AES38_12380: branched-chain amino acid ABC transporter permease [K01998]
* AES38_12385: branched-chain amino acid ABC transporter ATP-binding protein [K01995]
* AES38_12390: branched-chain amino acid ABC transporter ATP-binding protein [K01996]
* AES38_06685: long-chain fatty acid--CoA ligase [K01897; EC 6.2.1.3]
* AES38_06705: long-chain fatty acid--CoA ligase [K01897; EC 6.2.1.3]
* AES38_09135: long-chain fatty acid--CoA ligase [K01897; EC 6.2.1.3]
* AES38_11680: AMP-dependent synthetase [K01897; EC 6.2.1.3]
* AES38_04350: DeoR faimly transcriptional regulator [K11752; EC 3.5.4.26, 1.1.1.193]
* AES38_00755: peptide ABC transporter substrate-binding protein [K02035]
* AES38_03535: peptide ABC transporter substrate-binding protein [K02035]
* AES38_07030: peptide ABC transporter substrate-binding protein [K02035]
* AES38_07570: peptide ABC transporter substrate-binding protein [K02035]
* AES38_00750: ABC transporter permease [K02033]
* AES38_03545: ABC transporter permease [K02033]
* AES38_07025: ABC transporter permease [K02033]
* AES38_07575: peptide ABC transporter permease [K02033]
* AES38_00745: peptide ABC transporter permease [K02034]
* AES38_03540: peptide ABC transporter permease [K02034]
* AES38_07020: peptide ABC transporter permease [K02034]
* AES38_07580: peptide ABC transporter permease [K02034]
* AES38_00740: peptide ABC transporter ATP-binding protein [K02031]
* AES38_07015: ABC transporter ATP-binding protein [K02031]
* AES38_07585: peptide ABC transporter ATPase [K02031]
* AES38_07590: peptide ABC transporter ATP-binding protein [K02031]
* AES38_10655: peptide ABC transporter ATPase [K02031]
* AES38_02120: preprotein translocase [K03217]
* AES38_14520: preprotein translocase YidC [K03217]
* AES38_13520: preprotein translocase subunit SecE [K03073]
* AES38_08425: preprotein translocase subunit SecG [K03075]
* AES38_12555: preprotein translocase subunit SecY [K03076]
* AES38_08790: preprotein translocase subunit YajC [K03210]
* AES38_04825: preprotein translocase subunit SecA [K03070; EC 7.4.2.8]
* AES38_06430: cell division protein FtsY [K03110]
* AES38_06435: signal recognition particle [K03106; EC 3.6.5.4]
* AES38_01990: phospholipase [K01114; EC 3.1.4.3]
* AES38_14935: hypothetical protein [K20483; EC 3.13.2.4]
* AES38_14930: hypothetical protein [K20484; EC 3.13.2.4]
